Organism: Oceanobacillus oncorhynchi. Proteins placed by automatic annotation (unreviewed entries).

Member: 6-carboxytetrahydropterin synthase (EC 4.1.2.50). Genes: queD (BN997_03512, A0A0A1MDZ4)
  7,8-dihydroneopterin 3'-triphosphate + H2O = 6-carboxy-5,6,7,8-tetrahydropterin + triphosphate + acetaldehyde + 2 H(+) [RHEA:27966]
Member: 7-carboxy-7-deazaguanine synthase (EC 4.3.99.3). Genes: queE (BN997_03513, A0A0A1MXR2)
  6-carboxy-5,6,7,8-tetrahydropterin + H(+) = 7-carboxy-7-carbaguanine + NH4(+) [RHEA:27974]
Member: 7-cyano-7-deazaguanine synthase (EC 6.3.4.20). Genes: queC (BN997_03511, A0A0A1MVF6)
  7-carboxy-7-carbaguanine + NH4(+) + 2 ATP = 7-cyano-7-carbaguanine + 2 AMP + 2 diphosphate + 2 H(+) [RHEA:27982]

Pathway: 7-cyano-7-deazaguanine biosynthesis (purine metabolism) in Oceanobacillus oncorhynchi.
